Organism: Anabas testudineus. Proteins placed by automatic annotation (unreviewed entries).

Sub-pathway: dUMP from dCTP (dUTP route)
Step 2 of 2: dUTP diphosphatase (EC 3.6.1.23). Genes: DUT (A0A3Q1J3V1)
  dUTP + H2O = dUMP + diphosphate + H(+) [RHEA:10248]

Pathway: dUMP biosynthesis (pyrimidine metabolism) in Anabas testudineus.
